L-lysine biosynthesis via DAP pathway in Fusarium duplospermum

Class: Amino-acid biosynthesis. Proteins placed by automatic annotation (unreviewed entries).

Sub-pathway: (S)-tetrahydrodipicolinate from L-aspartate
Step 2 of 4: aspartate-semialdehyde dehydrogenase (EC 1.2.1.11). Genes: CEP54_012500 (A0A428P8D4)
  L-aspartate 4-semialdehyde + phosphate + NADP(+) = 4-phospho-L-aspartate + NADPH + H(+) [RHEA:24284]

Sub-pathway: LL-2,6-diaminopimelate from (S)-tetrahydrodipicolinate (succinylase route)
Step 3 of 3: succinyl-diaminopimelate desuccinylase (EC 3.5.1.18). Genes: CEP54_014739 (A0A428NU94)
  N-succinyl-(2S,6S)-2,6-diaminopimelate + H2O = (2S,6S)-2,6-diaminopimelate + succinate [RHEA:22608]
